Carbohydrate-active enzymes of one genome, by CAZy family (locus or protein name [GenBank protein]).
Glycoside Hydrolases (GH) in 25 proteins; GlycosylTransferases (GT) in 14 proteins; Polysaccharide Lyases (PL) in 2 proteins; Carbohydrate Esterases (CE) in 2 proteins; Carbohydrate-Binding Modules (CBM) in 5 proteins

GH1 (4): DZN59_02795 [QBB29151.1]; DZN59_07985 (LacG) [QBB30115.1]; DZN59_03880 [QBB29353.1]; DZN59_06885 [QBB29915.1]
GH2 (1): DZN59_02835 [QBB29159.1]
GH13 (2): DZN59_08210 [QBB30157.1]; DZN59_08705 (TreC) [QBB30247.1]
GH13+CBM20 (1): DZN59_03975 [QBB29372.1]
GH18 (1): DZN59_01870 [QBB28994.1]
GH23 (1): DZN59_04985 [QBB29565.1]
GH25 (2): DZN59_04360 [QBB29444.1]; DZN59_06785 [QBB29895.1]
GH32 (1): DZN59_01860 [QBB28992.1]
GH38 (1): DZN59_02775 [QBB29147.1]
GH73 (3): DZN59_05955 [QBB29744.1]; DZN59_02050 [QBB29029.1]; DZN59_05960 [QBB29745.1]
GH77 (1): DZN59_04020 (MalQ) [QBB29381.1]
GH84 (1): DZN59_02790 [QBB29150.1]
GH88 (1): DZN59_06680 [QBB29876.1]
GH125 (1): DZN59_02780 [QBB29148.1]
GH170 (1): DZN59_03885 [QBB29354.1]
GHnc (1): DZN59_09225 [QBB30341.1]
GT2 (4): DZN59_06230 [QBB29797.1]; DZN59_06260 [QBB29802.1]; DZN59_06245 [QBB29800.1]; DZN59_07115 [QBB29959.1]
GT4 (3): DZN59_06265 [QBB29803.1]; DZN59_07085 [QBB29953.1]; DZN59_07090 [QBB29954.1]
GT28 (1): DZN59_03270 [QBB29238.1]
GT35 (1): DZN59_04025 (GlgP) [QBB29382.1]
GT51 (3): DZN59_08560 [QBB30221.1]; DZN59_02520 [QBB29112.1]; DZN59_00640 [QBB28780.1]
GT81 (1): DZN59_06980 [QBB29932.1]
GT119 (1): DZN59_06755 [QBB29890.1]
PL8 (1): DZN59_05500 [QBB29660.1]
PL12 (1): DZN59_06700 [QBB29880.1]
CE4 (1): DZN59_03650 [QBB29309.1]
CE9 (1): DZN59_02350 (NagA) [QBB29083.1]
CBM34+GH13 (1): DZN59_03970 [QBB29371.1]
CBM41+CBM41+CBM48+GH13 (1): DZN59_08200 [QBB30155.1]
CBM50 (1): DZN59_07290 [QBB29991.1]

Together, these records describe Streptococcus pyogenes MGAS10826.